Pathway: Teichoic acid biosynthesis - Alistipes sp. dk3624
KEGG pathway ald00552
Organism: Alistipes sp. dk3624 (Prokaryotes > Bacteria > Bacteroidota > Alistipes)
Projected from a reference pathway through KEGG orthologs, so not all of it need apply to this organism.
Class: Metabolism > Glycan biosynthesis and metabolism

## Reactions
* di-trans,poly-cis-Undecaprenyl diphosphate => di-trans,poly-cis-Undecaprenyl phosphate. di-trans,poly-cis-Undecaprenyl diphosphate + H2O <=> di-trans,poly-cis-Undecaprenyl phosphate + Orthophosphate (R05627, EC 3.6.1.27). Catalysed by undecaprenyl-diphosphatase: GFH31_05580.
* UDP-N-acetyl-D-glucosamine + di-trans,poly-cis-Undecaprenyl phosphate => N-Acetyl-alpha-D-glucosaminyl-diphospho-ditrans,octacis-undecaprenol. UDP-N-acetyl-D-glucosamine + di-trans,poly-cis-Undecaprenyl phosphate <=> N-Acetyl-alpha-D-glucosaminyl-diphospho-ditrans,octacis-undecaprenol + UMP (R12859, EC 2.7.8.33). Catalysed by UDP-GlcNAc:undecaprenyl-phosphate/decaprenyl-phosphate GlcNAc-1-phosphate transferase: GFH31_07255, GFH31_05685.
